# Cationic antimicrobial peptide (CAMP) resistance - Telmatocola sphagniphila
KEGG pathway tsph01503
Organism: Telmatocola sphagniphila (Prokaryotes > Bacteria > Planctomycetota > Telmatocola)
Projected from a reference pathway through KEGG orthologs, so not all of it need apply to this organism.
Class: Human Diseases > Drug resistance: antimicrobial

Cationic antimicrobial peptides (CAMPs) play an important role in host defense against microbial infection and are key components of the innate immune response. These are found among all classes of life ranging from prokaryotes to humans. In addition to the natural peptides, thousands of synthetic variants have been produced. CAMPs weaken the integrity of the bacterial inner and outer membranes and subsequently kill bacterial cells. On the other hand, bacteria have developed a number of mechanisms against CAMPs. These resistance mechanisms include decreased affinity to CAMPs by substitution of anionic cell surface constituents with cationic molecules; biosynthesis and crosslinking of cell envelope components; external trapping mechanisms that bind or neutralize the CAMPs by direct secretion of proteins, or the release of CAMPs binding molecules from the host cell surface; membrane efflux pumps; and production of peptidases.

## Interactions and regulation (reference wiring, genes placed by orthology)
  lpxA activates KDO2-lipid A.

## Genes
  KIH39_12625: PDZ domain-containing protein [K04771; EC 3.4.21.107]
  KIH39_12635: trypsin-like peptidase domain-containing protein [K04771; EC 3.4.21.107]
  KIH39_16295: trypsin-like peptidase domain-containing protein [K04771; EC 3.4.21.107]
  KIH39_16355: trypsin-like peptidase domain-containing protein [K04771; EC 3.4.21.107]
  KIH39_23715: trypsin-like peptidase domain-containing protein [K04771; EC 3.4.21.107]
  KIH39_23720: PDZ domain-containing protein [K04771; EC 3.4.21.107]
  KIH39_24510: trypsin-like peptidase domain-containing protein [K04771; EC 3.4.21.107]
  KIH39_25440: PDZ domain-containing protein [K04771; EC 3.4.21.107]
  KIH39_03935: trypsin-like peptidase domain-containing protein [K04771; EC 3.4.21.107]
  KIH39_09160: trypsin-like peptidase domain-containing protein [K04771; EC 3.4.21.107]
  KIH39_03850: peptidyl-prolyl cis-trans isomerase [K03767; EC 5.2.1.8]
  KIH39_26130: efflux RND transporter periplasmic adaptor subunit [K03585]
  lpxA (KIH39_01325): acyl-ACP--UDP-N-acetylglucosamine O-acyltransferase [K00677; EC 2.3.1.129]
